alpha-Linolenic acid metabolism - Candidatus Enterovibrio altilux
KEGG pathway elux00592
Organism: Candidatus Enterovibrio altilux (Prokaryotes > Bacteria > other Gammaproteobacteria > Enterovibrio)
The steps and any description are KEGG's general ones. This genome's genes are matched to them by orthology.
Class: Metabolism > Lipid metabolism

Reactions
* 3-Oxo-OPC8-CoA => OPC6-CoA. OPC6-CoA + Acetyl-CoA <=> CoA + 3-Oxo-OPC8-CoA (R07891, EC 2.3.1.16). Catalysed by acetyl-CoA acyltransferase: BTN50_0458.
* 3-Oxo-OPC6-CoA => OPC4-CoA. OPC4-CoA + Acetyl-CoA <=> CoA + 3-Oxo-OPC6-CoA (R07895, EC 2.3.1.16). Catalysed by acetyl-CoA acyltransferase: BTN50_0458.
* 3-Oxo-OPC4-CoA => (+)-7-Isojasmonic acid CoA. (+)-7-Isojasmonic acid CoA + Acetyl-CoA <=> CoA + 3-Oxo-OPC4-CoA (R07899, EC 2.3.1.16). Catalysed by acetyl-CoA acyltransferase: BTN50_0458.
